Cobalamin transport and metabolism - Zootoca vivipara (common lizard)
KEGG pathway zvi04980
Organism: Zootoca vivipara (common lizard) (Eukaryotes > Animals > Reptiles > Squamata)
Genes are placed on KEGG's reference pathway by orthology. The organism may not use every step.
Class: Organismal Systems > Digestive system

Interactions and regulation (reference wiring, genes placed by orthology):
* ZNF143/ZNF76 binds HCFC1.
* ZNF143/ZNF76 is linked to THAP11 (relation type not given).
* HCFC1 induces expression of MMACHC.
* MMAB activates Cob(II)alamin by binding.
* Cobamide coenzyme activates MMUT.
* Cobamide coenzyme binds MMAA.
* MMAA binds MMUT.
* CBLIF binds Cyanocobalamin/Methylcobalamin/Cobamide coenzyme.
* TCN2 binds Cyanocobalamin/Methylcobalamin/Cobamide coenzyme.
* TCN2 dissociates from Cyanocobalamin/Methylcobalamin/Cobamide coenzyme.
* Hydroxocobalamin/Cyanocobalamin/Methylcobalamin activates MMACHC by binding.
* Cob(II)alamin binds MMADHC.
* Cob(II)alamin activates MMADHC by binding.
* MMADHC changes state to Cob(II)alamin.
* [Methionine synthase]-cob(II)alamin activates MTRR by binding.

Genes:
* MTR (118081854): methionine synthase isoform X1 [K00548; EC 2.1.1.13]
* MTRR (118077646): methionine synthase reductase [K00597; EC 1.16.1.8]
* MMAB (118094446): corrinoid adenosyltransferase [K00798; EC 2.5.1.17]
* MMUT (118082619): methylmalonyl-CoA mutase, mitochondrial [K01847; EC 5.4.99.2]
* ABCD4 (118081950): lysosomal cobalamin transporter ABCD4 isoform X1 [K05678; EC 7.6.2.8]
* MMAA (118083355): GTPase [K07588; EC 3.6.5.-]
* 118078886: peroxiredoxin-1-like [K13279; EC 1.11.1.24]
* PRDX1 (118088657): peroxiredoxin-1 [K13279; EC 1.11.1.24]
* CBLIF (118089531): gastric intrinsic factor [K14615]
* LMBRD1 (118082340): LMBR1 domain-containing protein 1 [K14617]
* MMACHC (118088724): cyanocobalamin reductase \/ alkylcobalamin dealkylase [K14618; EC 1.16.1.6, 2.5.1.151]
* TCN2 (118076476): transcobalamin-2 [K14619]
* HCFC1 (118097469): host cell factor 1 isoform X1 [K14966]
* ZNF143 (118087076): zinc finger protein 143/76 [K20828]
* ZNF76 (118088408): zinc finger protein 143/76 [K20828]
* THAP11 (118087934): THAP domain-containing protein 11 [K23211]
* MMADHC (118092819): cobalamin trafficking protein CblD [K26006]
